Acetyl-CoA biosynthesis in Dacryopinax primogenitus

Class: Metabolic intermediate biosynthesis. Proteins placed by automatic annotation (unreviewed entries).

Sub-pathway: acetyl-CoA from acetate
Step 1 of 2: acetate kinase (EC 2.7.2.1). Genes: DACRYDRAFT_22444 (M5G1H6)
  acetate + ATP = acetyl phosphate + ADP [RHEA:11352]
